Lelliottia_amnigena_S18_bc18_testmultiplegenomes (TheMEMOLab/SalmonMicrobialGenomeAtlas_SMGA): Pyruvate metabolism
Organism: Lelliottia amnigena
13 reactions and 28 genes.
The model file names no subsystems; reactions are grouped by the subsystem or pathway that their identifiers have in BiGG, VMH, KEGG or MetaCyc, so a group may be only a fragment of its pathway.

- H2O + Acetyl phosphate => H+ + Phosphate + Acetate in the cytosol. Acetyl phosphate phosphohydrolase (EC 3.6.1.7), encoded by Lelliottia_amnigena_S18_bc18__testmultiplegenomes.RAST.CDS.4483 or Lelliottia_amnigena_S18_bc18__testmultiplegenomes.RAST.CDS.1719.
- H2O + NAD+ + L-Lactaldehyde <=> 2 H+ + NADH + L-Lactate in the cytosol. S lactaldehyde NAD plus oxidoreductase (EC 1.2.1.-, 1.2.1.21, 1.2.1.22), encoded by Lelliottia_amnigena_S18_bc18__testmultiplegenomes.RAST.CDS.2745 or Lelliottia_amnigena_S18_bc18__testmultiplegenomes.RAST.CDS.5219 or Lelliottia_amnigena_S18_bc18__testmultiplegenomes.RAST.CDS.3023.
- L-Lactate + 2 Ferricytochrome c-553 <=> 2 H+ + Pyruvate + 2 Ferrocytochrome c-553 in the cytosol. S Lactate ferricytochrome c 2 oxidoreductase (EC 1.1.2.3), encoded by Lelliottia_amnigena_S18_bc18__testmultiplegenomes.RAST.CDS.3000.
- ATP + H2O + Pyruvate => 3 H+ + Phosphate + AMP + Phosphoenolpyruvate in the cytosol. ATP pyruvate water phosphotransferase (EC 2.7.9.2), encoded by Lelliottia_amnigena_S18_bc18__testmultiplegenomes.RAST.CDS.4826 or Lelliottia_amnigena_S18_bc18__testmultiplegenomes.RAST.CDS.4825 or Lelliottia_amnigena_S18_bc18__testmultiplegenomes.RAST.CDS.4827.
- H+ + Phosphate + Oxaloacetate <=> H2O + CO2 + Phosphoenolpyruvate in the cytosol. phosphate oxaloacetate carboxy lyase adding phosphatephosphoenolpyruvate forming (EC 4.1.1.31), encoded by Lelliottia_amnigena_S18_bc18__testmultiplegenomes.RAST.CDS.2691.
- Pyruvate + CoA => Acetyl-CoA + Formate in the cytosol. Acetyl CoA formate C acetyltransferase (EC 2.3.1.54), encoded by Lelliottia_amnigena_S18_bc18__testmultiplegenomes.RAST.CDS.2145 or Lelliottia_amnigena_S18_bc18__testmultiplegenomes.RAST.CDS.4305 or Lelliottia_amnigena_S18_bc18__testmultiplegenomes.RAST.CDS.4405 or Lelliottia_amnigena_S18_bc18__testmultiplegenomes.RAST.CDS.4306 or Lelliottia_amnigena_S18_bc18__testmultiplegenomes.RAST.CDS.2146.
- H2O + Acetyl-CoA + Glyoxylate => H+ + CoA + L-Malate in the cytosol. acetyl CoA glyoxylate C acetyltransferase thioester hydrolysing carboxymethyl forming (EC 2.3.3.9, 4.1.3.2), encoded by Lelliottia_amnigena_S18_bc18__testmultiplegenomes.RAST.CDS.3108 or Lelliottia_amnigena_S18_bc18__testmultiplegenomes.RAST.CDS.3109.
- NAD+ + L-Malate => CO2 + Pyruvate + NADH in the cytosol. S malate NAD plus oxidoreductase decarboxylating (EC 1.1.1.38, 1.1.1.39), encoded by Lelliottia_amnigena_S18_bc18__testmultiplegenomes.RAST.CDS.93 or Lelliottia_amnigena_S18_bc18__testmultiplegenomes.RAST.CDS.94.
- NAD+ + D-Lactate <=> H+ + Pyruvate + NADH in the cytosol. Lactate NAD plus oxidoreductase (EC 1.1.1.28), encoded by Lelliottia_amnigena_S18_bc18__testmultiplegenomes.RAST.CDS.1142 or Lelliottia_amnigena_S18_bc18__testmultiplegenomes.RAST.CDS.1141 or Lelliottia_amnigena_S18_bc18__testmultiplegenomes.RAST.CDS.1140 or Lelliottia_amnigena_S18_bc18__testmultiplegenomes.RAST.CDS.1143 or Lelliottia_amnigena_S18_bc18__testmultiplegenomes.RAST.CDS.5199.
- NADP+ + L-Malate => CO2 + Pyruvate + NADPH in the cytosol. S Malate NADP plus oxidoreductaseoxaloacetate decarboxylating (EC 1.1.1.40), encoded by Lelliottia_amnigena_S18_bc18__testmultiplegenomes.RAST.CDS.1396.
- H+ + FAD + L-Malate <=> Oxaloacetate + FADH2 in the cytosol. S Malate acceptor oxidoreductase (EC 1.1.5.4), encoded by Lelliottia_amnigena_S18_bc18__testmultiplegenomes.RAST.CDS.1214.
- H2O + lgt_S => H+ + Reduced glutathione + D-Lactate in the cytosol. S Lactoylglutathione hydrolase (EC 3.1.2.6), encoded by Lelliottia_amnigena_S18_bc18__testmultiplegenomes.RAST.CDS.3729.
- lgt_S <=> Reduced glutathione + Methylglyoxal in the cytosol. S Lactoylglutathione methylglyoxal lyase isomerizing (EC 4.4.1.5), encoded by Lelliottia_amnigena_S18_bc18__testmultiplegenomes.RAST.CDS.4894.

Genes: Lelliottia_amnigena_S18_bc18__testmultiplegenomes.RAST.CDS.3000, Lelliottia_amnigena_S18_bc18__testmultiplegenomes.RAST.CDS.4826, Lelliottia_amnigena_S18_bc18__testmultiplegenomes.RAST.CDS.4825, Lelliottia_amnigena_S18_bc18__testmultiplegenomes.RAST.CDS.4827, Lelliottia_amnigena_S18_bc18__testmultiplegenomes.RAST.CDS.2145, Lelliottia_amnigena_S18_bc18__testmultiplegenomes.RAST.CDS.4305, Lelliottia_amnigena_S18_bc18__testmultiplegenomes.RAST.CDS.4405, Lelliottia_amnigena_S18_bc18__testmultiplegenomes.RAST.CDS.4306, Lelliottia_amnigena_S18_bc18__testmultiplegenomes.RAST.CDS.2146, Lelliottia_amnigena_S18_bc18__testmultiplegenomes.RAST.CDS.93, Lelliottia_amnigena_S18_bc18__testmultiplegenomes.RAST.CDS.94, Lelliottia_amnigena_S18_bc18__testmultiplegenomes.RAST.CDS.1396, Lelliottia_amnigena_S18_bc18__testmultiplegenomes.RAST.CDS.4483, Lelliottia_amnigena_S18_bc18__testmultiplegenomes.RAST.CDS.1719, Lelliottia_amnigena_S18_bc18__testmultiplegenomes.RAST.CDS.2691, Lelliottia_amnigena_S18_bc18__testmultiplegenomes.RAST.CDS.3108, Lelliottia_amnigena_S18_bc18__testmultiplegenomes.RAST.CDS.3109, Lelliottia_amnigena_S18_bc18__testmultiplegenomes.RAST.CDS.1142, Lelliottia_amnigena_S18_bc18__testmultiplegenomes.RAST.CDS.1141, Lelliottia_amnigena_S18_bc18__testmultiplegenomes.RAST.CDS.1140, Lelliottia_amnigena_S18_bc18__testmultiplegenomes.RAST.CDS.1143, Lelliottia_amnigena_S18_bc18__testmultiplegenomes.RAST.CDS.5199, Lelliottia_amnigena_S18_bc18__testmultiplegenomes.RAST.CDS.1214, Lelliottia_amnigena_S18_bc18__testmultiplegenomes.RAST.CDS.2745, Lelliottia_amnigena_S18_bc18__testmultiplegenomes.RAST.CDS.5219, Lelliottia_amnigena_S18_bc18__testmultiplegenomes.RAST.CDS.3023, Lelliottia_amnigena_S18_bc18__testmultiplegenomes.RAST.CDS.3729, Lelliottia_amnigena_S18_bc18__testmultiplegenomes.RAST.CDS.4894